2-deoxy-D-ribose 1-phosphate degradation in Psychroflexus torquis ATCC 700755

Class: Carbohydrate degradation. Proteins placed by automatic annotation (unreviewed entries).

Sub-pathway: D-glyceraldehyde 3-phosphate and acetaldehyde from 2-deoxy-alpha-D-ribose 1-phosphate
Step 2 of 2: deoxyribose-phosphate aldolase (EC 4.1.2.4). Genes: deoC (P700755_003691, K4IXS3)
  2-deoxy-D-ribose 5-phosphate = D-glyceraldehyde 3-phosphate + acetaldehyde [RHEA:12821]
